Organism: Rikenella microfusus. Proteins placed by automatic annotation (unreviewed entries).

Member: 3-deoxy-8-phosphooctulonate synthase (EC 2.5.1.55). Genes: kdsA (NCTC11190_01523, A0A379MTQ5)
  D-arabinose 5-phosphate + phosphoenolpyruvate + H2O = 3-deoxy-alpha-D-manno-2-octulosonate-8-phosphate + phosphate [RHEA:14053]

Pathway: lipopolysaccharide biosynthesis (bacterial outer membrane biogenesis) in Rikenella microfusus.
